A KEGG organism pathway
Organism: Bifidobacterium pseudocatenulatum (Prokaryotes > Bacteria > Actinomycetota > Bifidobacterium)
Derived from the reference map by orthology, which does not show that the pathway is active here.

## Genes
* BBPC_0357: preprotein translocase subunit SecY [K03076]
* BBPC_0258: preprotein translocase subunit SecE [K03073]
* BBPC_0937: preprotein translocase subunit SecG [K03075]
* BBPC_0971: conserved hypothetical protein [K03210]
* BBPC_1839: conserved hypothetical protein [K03217]
* BBPC_1195: preprotein translocase subunit SecA [K03070; EC 7.4.2.8]
* BBPC_0221: signal recognition particle protein [K03106; EC 3.6.5.4]
* BBPC_0114: signal recognition particle-docking protein [K03110]
* BBPC_0246: putative signal peptidase [K03100; EC 3.4.21.89]
* BBPC_1304: putative lipoprotein signal peptidase [K03101; EC 3.4.23.36]

Name of this pathway: Protein export - Bifidobacterium pseudocatenulatum
KEGG pathway bpsc03060
Class: Genetic Information Processing > Folding, sorting and degradation
